Organism: Zestomonas carbonaria. Proteins placed by automatic annotation (unreviewed entries).

Sub-pathway: ppGpp from GDP
Step 1 of 1: guanosine-3',5'-bis(diphosphate) 3'-diphosphatase (EC 3.1.7.2). Genes: spoT (PSEWESI4_00544, A0A7U7I7H7)
  guanosine 3',5'-bis(diphosphate) + H2O = GDP + diphosphate + H(+) [RHEA:14253]

Pathway: ppGpp biosynthesis (purine metabolism) in Zestomonas carbonaria.
